AGORA2 Bifidobacterium indicum LMG 11587 DSM 20214: Propanoate metabolism
Organism: Bifidobacterium indicum LMG 11587 DSM 20214
4 reactions and 5 genes.

- Acetoacetate + ATP + CoA → Acetoacetyl-CoA + AMP + Diphosphate in the cytosol. Acetoacetyl Coenzyme A:Acetate Coa-Transferase (EC 6.2.1.16), encoded by (BINDI_RS02940 or BINDI_RS03585) and unknown gene. Rhea 16120; KEGG R01357; MetaNetX MNXR95136.
- 2-Oxobutanoate + CoA → Formate + Propanoyl-CoA in the cytosol. 2-Oxobutanoate formate lyase (EC 2.3.1.54), encoded by BINDI_RS02730. MetaNetX MNXR3938.
- phosphate + Propanoyl-CoA → CoA + Propanoyl phosphate in the cytosol. Phosphate acetyltransferase (EC 2.3.1.8), encoded by BINDI_RS03765. MetaNetX MNXR4501.
- ADP + Propanoyl phosphate ⇌ ATP + Propionate in the cytosol. Propionate kinase (EC 2.7.2.1), encoded by BINDI_RS03770. MetaNetX MNXR4375.